Teichoic acid biosynthesis - Hahella chejuensis
KEGG pathway hch00552
Organism: Hahella chejuensis (Prokaryotes > Bacteria > other Gammaproteobacteria > Hahella)
Genes are placed on KEGG's reference pathway by orthology. The organism may not use every step.
Class: Metabolism > Glycan biosynthesis and metabolism

## Reactions
  di-trans,poly-cis-Undecaprenyl diphosphate => di-trans,poly-cis-Undecaprenyl phosphate. di-trans,poly-cis-Undecaprenyl diphosphate + H2O <=> di-trans,poly-cis-Undecaprenyl phosphate + Orthophosphate (R05627, EC 3.6.1.27). Catalysed by undecaprenyl-diphosphatase: HCH_01816; undecaprenyl-diphosphatase: HCH_01745.
  D-Alanine + (DAG)1 (Glc)2 (GlcNAc)1 (Gro)2 (*)1 (P)2 => (Ala)1 (DAG)1 (Glc)2 (GlcNAc)1 (Gro)2 (*)1 (P)2. ATP + D-Alanine + G13185 <=> AMP + Diphosphate + G13186 (R12812, EC 6.1.1.13). Catalysed by D-alanine--poly(phosphoribitol) ligase subunit 1: HCH_03451.
  D-Alanine + (DAG)1 (Gal)2 (Glc)1 (Gro)2 (*)1 (P)2 => (Ala)1 (DAG)1 (Gal)2 (Glc)1 (Gro)2 (*)1 (P)2. ATP + D-Alanine + G13192 <=> AMP + Diphosphate + G13193 (R12904, EC 6.1.1.13). Catalysed by D-alanine--poly(phosphoribitol) ligase subunit 1: HCH_03451.
  UDP-N-acetyl-D-glucosamine + di-trans,poly-cis-Undecaprenyl phosphate => N-Acetyl-alpha-D-glucosaminyl-diphospho-ditrans,octacis-undecaprenol. UDP-N-acetyl-D-glucosamine + di-trans,poly-cis-Undecaprenyl phosphate <=> N-Acetyl-alpha-D-glucosaminyl-diphospho-ditrans,octacis-undecaprenol + UMP (R12859, EC 2.7.8.33). Catalysed by UDP-GlcNAc:undecaprenyl-phosphate/decaprenyl-phosphate GlcNAc-1-phosphate transferase: HCH_02401.
  D-Alanine + alpha-Glycosylated WTA => (Ala)1 (Glc)1 (GlcNAc)1 (Gro)2 (ManNAc)1 (*)1 (P)2 (PP-Und)1. ATP + D-Alanine + alpha-Glycosylated WTA <=> AMP + Diphosphate + G13180 (R12863, EC 6.1.1.13). Catalysed by D-alanine--poly(phosphoribitol) ligase subunit 1: HCH_03451.
  D-Alanine + beta-Glycosylated WTA => (Ala)1 (Glc)1 (GlcNAc)1 (Gro)1 (ManNAc)1 (Rib-ol)2 (*)1 (P)3 (PP-Und)1. ATP + D-Alanine + beta-Glycosylated WTA <=> AMP + Diphosphate + G13171 (R12867, EC 6.1.1.13). Catalysed by D-alanine--poly(phosphoribitol) ligase subunit 1: HCH_03451.
  D-Alanine + alpha-O-GlcNAcylated WTA => (Ala)1 (GlcNAc)2 (Gro)2 (ManNAc)1 (Rib-ol)1 (*)1 (P)3 (PP-Und)1. ATP + D-Alanine + alpha-O-GlcNAcylated WTA <=> AMP + Diphosphate + G13175 (R12871, EC 6.1.1.13). Catalysed by D-alanine--poly(phosphoribitol) ligase subunit 1: HCH_03451.
  D-Alanine + beta-O-GlcNAcylated WTA => (Ala)1 (GlcNAc)2 (Gro)2 (ManNAc)1 (Rib-ol)1 (*)1 (P)3 (PP-Und)1. ATP + D-Alanine + beta-O-GlcNAcylated WTA <=> AMP + Diphosphate + G13177 (R12873, EC 6.1.1.13). Catalysed by D-alanine--poly(phosphoribitol) ligase subunit 1: HCH_03451.
  D-Alanine + (GlcNAc)2 (Gro)2 (ManNAc)1 (Rib-ol)1 (*)1 (P)3 (PP-Und)1 => (Ala)1 (GlcNAc)2 (Gro)2 (ManNAc)1 (Rib-ol)1 (*)1 (P)3 (PP-Und)1. ATP + D-Alanine + G13178 <=> AMP + Diphosphate + G13179 (R12875, EC 6.1.1.13). Catalysed by D-alanine--poly(phosphoribitol) ligase subunit 1: HCH_03451.
  UDP-N-acetyl-alpha-D-glucosamine => UDP-2-acetamido-4-dehydro-2,6-dideoxyglucose. UDP-N-acetyl-alpha-D-glucosamine <=> UDP-2-acetamido-4-dehydro-2,6-dideoxyglucose + H2O (R10266, EC 4.2.1.135). Catalysed by UDP-N-acetylglucosamine 4,6-dehydratase: HCH_02405.
